# Glycerophospholipid metabolism - Cronobacter dublinensis
KEGG pathway cdm00564
Organism: Cronobacter dublinensis (Prokaryotes > Bacteria > Enterobacteria > Cronobacter)
Projected from a reference pathway through KEGG orthologs, so not all of it need apply to this organism.
Class: Metabolism > Lipid metabolism

[Phosphatidylethanolamine (PE) biosynthesis, PA => PS => PE (module M00093, complete in this genome)]
Step 1: Phosphatidate => CDP-diacylglycerol. CTP + Phosphatidate <=> Diphosphate + CDP-diacylglycerol (R01799, EC 2.7.7.41). Catalysed by phosphatidate cytidylyltransferase: cdsA (AFK67_04025).
Step 2: CDP-diacylglycerol => Phosphatidylserine. CDP-diacylglycerol + L-Serine <=> CMP + Phosphatidylserine (R01800, EC 2.7.8.8). Catalysed by CDP-diacylglycerol---serine O-phosphatidyltransferase: pssA (AFK67_15450).
Step 3: Phosphatidylserine => Phosphatidylethanolamine. Phosphatidylserine <=> Phosphatidylethanolamine + CO2 (R02055, EC 4.1.1.65). Catalysed by phosphatidylserine decarboxylase: psd (AFK67_18115).

[Further reactions]
  1,2-Diacyl-sn-glycerol => Phosphatidate. ATP + 1,2-Diacyl-sn-glycerol <=> ADP + Phosphatidate (R02240, EC 2.7.1.107). Catalysed by diacylglycerol kinase (ATP): AFK67_18470.
  Phosphatidylcholine => 1-Acyl-sn-glycero-3-phosphocholine. Phosphatidylcholine + H2O <=> 1-Acyl-sn-glycero-3-phosphocholine + Fatty acid (R01315, EC 3.1.1.4). Catalysed by phospholipase A1/A2: AFK67_01410.
  Phosphatidylcholine => 2-Acyl-sn-glycero-3-phosphocholine. Phosphatidylcholine + H2O <=> 2-Acyl-sn-glycero-3-phosphocholine + Fatty acid (R01316, EC 3.1.1.32). Catalysed by phospholipase A1/A2: AFK67_01410.
  sn-Glycero-3-phosphocholine => sn-Glycerol 3-phosphate + Choline. sn-Glycero-3-phosphocholine + H2O <=> Choline + sn-Glycerol 3-phosphate (R01030, EC 3.1.4.46). Catalysed by glycerophosphoryl diester phosphodiesterase: glpQ (AFK67_14055), ugpQ (AFK67_19345).
  sn-Glycerol 3-phosphate <=> Glycerone phosphate. sn-Glycerol 3-phosphate + NAD+ <=> Glycerone phosphate + NADH + H+ (R00842, EC 1.1.1.94). Catalysed by glycerol-3-phosphate dehydrogenase (NAD(P)+): AFK67_20125.
  1-Acyl-sn-glycerol 3-phosphate => Phosphatidate. Phosphatidate + CoA <=> 1-Acyl-sn-glycerol 3-phosphate + Acyl-CoA (R02241, EC 2.3.1.51). Catalysed by 1-acyl-sn-glycerol-3-phosphate acyltransferase: AFK67_17150.
  sn-Glycerol 3-phosphate <=> Glycerone phosphate. sn-Glycerol 3-phosphate + NADP+ <=> Glycerone phosphate + NADPH + H+ (R00844, EC 1.1.1.94). Catalysed by glycerol-3-phosphate dehydrogenase (NAD(P)+): AFK67_20125.
  sn-Glycerol 3-phosphate <=> Glycerone phosphate. sn-Glycerol 3-phosphate + FAD <=> Glycerone phosphate + FADH2 (R00848, EC 1.1.5.3). Catalysed by glycerol-3-phosphate dehydrogenase: glpD (AFK67_19250).
  sn-Glycerol 3-phosphate => 1-Acyl-sn-glycerol 3-phosphate. sn-Glycerol 3-phosphate + Acyl-CoA <=> 1-Acyl-sn-glycerol 3-phosphate + CoA (R00851, EC 2.3.1.15). Catalysed by glycerol-3-phosphate O-acyltransferase: AFK67_18475.
  sn-Glycerol 3-phosphate => 1-Acyl-sn-glycerol 3-phosphate. Acyl phosphate + sn-Glycerol 3-phosphate <=> 1-Acyl-sn-glycerol 3-phosphate + Orthophosphate (R12241, EC 2.3.1.275). Catalysed by acyl phosphate:glycerol-3-phosphate acyltransferase: AFK67_17320.
  Phosphatidylserine => 2-Acyl-sn-glycero-3-phosphoserine. Phosphatidylserine + H2O <=> 2-Acyl-sn-glycero-3-phosphoserine + Fatty acid (R04034, EC 3.1.1.32). Catalysed by phospholipase A1/A2: AFK67_01410.
  Ethanolamine <=> Acetaldehyde. Ethanolamine <=> Acetaldehyde + Ammonia (R00749, EC 4.3.1.7). Catalysed by ethanolamine ammonia-lyase large subunit: AFK67_04655; ethanolamine ammonia-lyase small subunit: AFK67_04650.
  Phosphatidylethanolamine => 1-Acyl-sn-glycero-3-phosphoethanolamine. Phosphatidylethanolamine + H2O <=> 1-Acyl-sn-glycero-3-phosphoethanolamine + Fatty acid (R02053, EC 3.1.1.4). Catalysed by phospholipase A1/A2: AFK67_01410.
  sn-Glycero-3-phosphoethanolamine => Ethanolamine + sn-Glycerol 3-phosphate. sn-Glycero-3-phosphoethanolamine + H2O <=> Ethanolamine + sn-Glycerol 3-phosphate (R01470, EC 3.1.4.46). Catalysed by glycerophosphoryl diester phosphodiesterase: glpQ, ugpQ.
  Phosphatidylethanolamine => 2-Acyl-sn-glycero-3-phosphoethanolamine. Phosphatidylethanolamine + H2O <=> 2-Acyl-sn-glycero-3-phosphoethanolamine + Fatty acid (R02054, EC 3.1.1.32). Catalysed by phospholipase A1/A2: AFK67_01410.
  2-Acyl-sn-glycero-3-phosphoethanolamine => Phosphatidylethanolamine. Acyl-[acyl-carrier protein] + 2-Acyl-sn-glycero-3-phosphoethanolamine <=> Acyl-carrier protein + Phosphatidylethanolamine (R04864, EC 2.3.1.40). Catalysed by acyl-[acyl-carrier-protein]-phospholipid O-acyltransferase / long-chain-fatty-acid--[acyl-carrier-protein] ligase: AFK67_16735.
  CDP-diacylglycerol => Phosphatidate. CDP-diacylglycerol + H2O <=> CMP + Phosphatidate (R01797, EC 3.6.1.26). Catalysed by CDP-diacylglycerol pyrophosphatase: AFK67_20080.
  CDP-diacylglycerol => Phosphatidylglycerophosphate. CDP-diacylglycerol + sn-Glycerol 3-phosphate <=> CMP + Phosphatidylglycerophosphate (R01801, EC 2.7.8.5). Catalysed by CDP-diacylglycerol---glycerol-3-phosphate 3-phosphatidyltransferase: AFK67_12625.
  Phosphatidylglycerophosphate => Phosphatidylglycerol. Phosphatidylglycerophosphate + H2O <=> Phosphatidylglycerol + Orthophosphate (R02029, EC 3.1.3.27). Catalysed by phosphatidylglycerophosphatase A: AFK67_04975; phosphatidylglycerophosphatase B: AFK67_10860; phosphatidylglycerophosphatase C: AFK67_15320.
  Phosphatidylglycerol => Cardiolipin. 2 Phosphatidylglycerol <=> Cardiolipin + Glycerol (R07390, EC 2.7.8.-). Catalysed by cardiolipin synthase A/B: cls (AFK67_11000), AFK67_06610.
  Phosphatidylglycerol => Cardiolipin. Phosphatidylglycerol + Phosphatidylethanolamine <=> Cardiolipin + Ethanolamine (R11062, EC 2.7.8.-). Catalysed by cardiolipin synthase C: AFK67_07735.

[Other genes on the map]
  AFK67_01430: lysophospholipase [K01048; EC 3.1.1.5]

[Compounds on the reference map, across all species]
Acyl-CoA; L-Serine; Acetaldehyde; sn-Glycerol 3-phosphate; Glycerone phosphate; Choline; Phosphatidylcholine; Ethanolamine; CDP-diacylglycerol; CDP-choline; Phosphatidylglycerol; Ethanolamine phosphate; Phosphatidylethanolamine; Phosphatidate; CDP-glycerol; CDP-ethanolamine; Choline phosphate; sn-Glycerol 1-phosphate; 1,2-Diacyl-sn-glycerol; sn-Glycero-3-phosphocholine; 1-Acyl-sn-glycerol 3-phosphate; 1-Phosphatidyl-D-myo-inositol; N-Methylethanolamine phosphate; sn-Glycero-3-phosphoethanolamine; Phosphatidyl-N-methylethanolamine; Acetylcholine; Phosphatidylserine; Acylglycerone phosphate; 1-Acylglycerophosphoinositol; L-Serine-phosphoethanolamine; Phosphatidylglycerophosphate; 2-Acyl-sn-glycerol 3-phosphate; 1-Acyl-sn-glycero-3-phosphocholine; 2-Acyl-sn-glycero-3-phosphocholine; Phosphatidyl-N-dimethylethanolamine; 1-Acyl-sn-glycero-3-phosphoethanolamine; 3-(O-Geranylgeranyl)-sn-glycerol 1-phosphate; 2,3-Bis-(O-geranylgeranyl)-sn-glycerol 1-phosphate; 2-Acyl-sn-glycero-3-phosphoethanolamine; 2-Acyl-sn-glycero-3-phosphoserine; Aminoacyl-phosphatidylglycerol; Cardiolipin; Triethanolamine; Diethanolamine; Phosphodimethylethanolamine; CDP-2,3-bis-(O-geranylgeranyl)-sn-glycerol; 1-Acyl-sn-glycero-3-phosphoserine; 1-Acyl-sn-glycero-3-phosphoglycerol; Monolysocardiolipin; Diacylglycerylhomoserine; Diacylglyceryl-N,N,N-trimethylhomoserine; 2,3-Bis-(O-geranylgeranyl)-sn-glycero-1-phospho-L-serine; 2,3-Bis-(O-phytanyl)-sn-glycerol 1-phosphate; Heptaprenylglyceryl phosphate; Heptaprenylglycerol; Diacetylheptaprenylglycerol

[Modules complete in this genome]
  Phosphatidylethanolamine (PE) biosynthesis, PA => PS => PE (M00093)

[Related pathways]
  Glycolysis / Gluconeogenesis; Glycine, serine and threonine metabolism; Glycerolipid metabolism; Inositol phosphate metabolism; Ether lipid metabolism; Pyruvate metabolism
